MapMan bin: Vesicle trafficking > post-Golgi trafficking > clathrin coated vesicle (CCV) machinery > clathrin triskelion structure > heavy chain
Species: Salvia bowleyana
Database: MapMan bin assignment (PLAZA 5.0)
Identifier: 22.3.1.1.1
Parent bin: Vesicle trafficking > post-Golgi trafficking > clathrin coated vesicle (CCV) machinery > clathrin triskelion structure

Genes assigned to this bin (2):
- SalBow5G0043
- SalBow5G0106
